Pathway: Sulfur relay system - Arthrobacter caoxuetaonis
KEGG pathway acao04122
Organism: Arthrobacter caoxuetaonis (Prokaryotes > Bacteria > Actinomycetota > Arthrobacter)
Genes are placed on KEGG's reference pathway by orthology. The organism may not use every step.
Class: Genetic Information Processing > Folding, sorting and degradation

[Interactions and regulation (reference wiring, genes placed by orthology)]
- NF551_10875 [iscS]/NF551_11810 [iscS] activates NF551_07460 [TST]/NF551_11280 [TST].
- NF551_05965 [moaD]/NF551_16275 [moaD] binds moeB.
- NF551_05965 [moaD]/NF551_16275 [moaD] activates NF551_06000 [MOCS2B].
- NF551_10875 [iscS]/NF551_11810 [iscS] activates moeB.

[Genes]
- NF551_10875: cysteine desulfurase [K04487; EC 2.8.1.7]
- NF551_11810: cysteine desulfurase [K04487; EC 2.8.1.7]
- NF551_07460: sulfurtransferase [K01011; EC 2.8.1.1, 2.8.1.2]
- NF551_11280: sulfurtransferase [K01011; EC 2.8.1.1, 2.8.1.2]
- mnmA (NF551_11805): tRNA 2-thiouridine(34) synthase MnmA [K00566; EC 2.8.1.13]
- NF551_06000: molybdenum cofactor biosynthesis protein MoaE [K03635; EC 2.8.1.12]
- moaA (NF551_05970): GTP 3',8-cyclase MoaA [K03639; EC 4.1.99.22]
- NF551_05965: MoaD/ThiS family protein [K03636]
- NF551_16275: MoaD/ThiS family protein [K03636]
- moeB (NF551_12015): molybdopterin-synthase adenylyltransferase MoeB [K21147; EC 2.7.7.80, 2.7.7.-, 2.8.1.11, 2.8.1.-]
- moaC (NF551_05990): cyclic pyranopterin monophosphate synthase MoaC [K03637; EC 4.6.1.17]
